# Glyoxylate and dicarboxylate metabolism - Myxine glutinosa (Atlantic hagfish)
KEGG pathway mglt00630
Organism: Myxine glutinosa (Atlantic hagfish)
Projected from a reference pathway through KEGG orthologs, so not all of it need apply to this organism.
Only part of this genome's gene assignments is listed here.
Class: Metabolism > Carbohydrate metabolism

[Reactions]
- Propanoyl-CoA => (S)-Methylmalonyl-CoA. ATP + Propanoyl-CoA + HCO3- <=> ADP + Orthophosphate + (S)-Methylmalonyl-CoA (R01859, EC 6.4.1.3). Catalysed by propionyl-CoA carboxylase beta subunit: PCCB (137437486).
- Hydroxypyruvate => D-Glycerate. D-Glycerate + NAD+ <=> Hydroxypyruvate + NADH + H+ (R01388, EC 1.1.1.81). Catalysed by glyoxylate/hydroxypyruvate reductase: GRHPR (137424948).
- Hydroxypyruvate => D-Glycerate. D-Glycerate + NADP+ <=> Hydroxypyruvate + NADPH + H+ (R01392, EC 1.1.1.79, 1.1.1.81). Catalysed by glyoxylate/hydroxypyruvate reductase: GRHPR.
- Glycine => Ammonia. Glycine + Tetrahydrofolate + NAD+ <=> 5,10-Methylenetetrahydrofolate + Ammonia + CO2 + NADH + H+ (R01221, EC 1.4.1.27). Catalysed by dihydrolipoyl dehydrogenase: DLD (137439257); glycine cleavage system T protein (aminomethyltransferase): AMT (137418459).
- Citrate <=> cis-Aconitate. Citrate <=> cis-Aconitate + H2O (R01325, EC 4.2.1.3). Catalysed by aconitate hydratase: ACO1 (137414410), ACO2 (137426968).
- cis-Aconitate <=> Isocitrate. Isocitrate <=> cis-Aconitate + H2O (R01900, EC 4.2.1.3). Catalysed by aconitate hydratase: ACO1, ACO2.
- Glycolate <=> Glyoxylate. Glycolate + NADP+ <=> Glyoxylate + NADPH + H+ (R00465, EC 1.1.1.79). Catalysed by glyoxylate/hydroxypyruvate reductase: GRHPR.
- Acetate => Acetyl-CoA. ATP + Acetate + CoA <=> AMP + Diphosphate + Acetyl-CoA (R00235, EC 6.2.1.1). Catalysed by acetyl-CoA synthetase: ACSS2 (137427660).
